UMP biosynthesis via salvage pathway in Lentibacillus salicampi

Class: Pyrimidine metabolism. Proteins placed by automatic annotation (unreviewed entries).

Sub-pathway: UMP from uracil
Step 1 of 1: uracil phosphoribosyltransferase (EC 2.4.2.9). Genes: upp (E4U82_13470, A0A4Y9A9W1)
  UMP + diphosphate = 5-phospho-alpha-D-ribose 1-diphosphate + uracil [RHEA:13017]

Sub-pathway: UMP from uridine
Step 1 of 1: uridine/cytidine kinase (EC 2.7.1.48). Genes: udk (E4U82_04275, A0A4Y9AF38)
  cytidine + ATP = CMP + ADP + H(+) [RHEA:24674]
  uridine + ATP = UMP + ADP + H(+) [RHEA:16825]
